Pyridoxine 5'-phosphate biosynthesis in Microbulbifer marinus

Class: Cofactor biosynthesis. Proteins placed by automatic annotation (unreviewed entries).

Sub-pathway: pyridoxine 5'-phosphate from D-erythrose 4-phosphate
Step 2 of 5: 4-phosphoerythronate dehydrogenase (EC 1.1.1.290). Genes: pdxB (SAMN05216562_0071, A0A1H3VLZ9)
  4-phospho-D-erythronate + NAD(+) = (R)-3-hydroxy-2-oxo-4-phosphooxybutanoate + NADH + H(+) [RHEA:18829]
Step 3 of 5: phosphoserine transaminase (EC 2.6.1.52). Genes: serC (SAMN05216562_0852, A0A1H3WH46)
  4-(phosphooxy)-L-threonine + 2-oxoglutarate = (R)-3-hydroxy-2-oxo-4-phosphooxybutanoate + L-glutamate [RHEA:16573]
  O-phospho-L-serine + 2-oxoglutarate = 3-phosphooxypyruvate + L-glutamate [RHEA:14329]
Step 4 of 5: 4-hydroxythreonine-4-phosphate dehydrogenase (EC 1.1.1.262). Genes: pdxA (SAMN05216562_2974, A0A1H4AZ39)
  4-(phosphooxy)-L-threonine + NAD(+) = 3-amino-2-oxopropyl phosphate + CO2 + NADH [RHEA:32275]
Step 5 of 5: pyridoxine 5'-phosphate synthase (EC 2.6.99.2). Genes: pdxJ (SAMN05216562_1030, A0A1H3WQ12)
  3-amino-2-oxopropyl phosphate + 1-deoxy-D-xylulose 5-phosphate = pyridoxine 5'-phosphate + phosphate + 2 H2O + H(+) [RHEA:15265]
